2817476.3 (emmamglass/ProbioticsAndWomensHealth): Nicotinate and nicotinamide metabolism
Organism: Bacillus sanguinis
19 reactions and 46 genes.
The model file names no subsystems; reactions are grouped by the subsystem or pathway that their identifiers have in BiGG, VMH, KEGG or MetaCyc, so a group may be only a fragment of its pathway.
Gene identifiers with a prefix, such as bcef:BcrFT9_03490, appear to be sequence matches in KEGG and can belong to other species.

reaction | equation | compartment | EC | gene rule | PMID
rxn20003_c: L-Aspartate Oxidase | O2 + L-Aspartate => Iminoaspartate + H2O2 | cytosol | 1.4.3.16 | bcef:BcrFT9_03490 | -
rxn20661_c: Quinolinate Synthase | Glycerone-phosphate + Iminoaspartate => 2 H2O + Phosphate + H+ + Quinolinate | cytosol | 2.5.1.72 | bal:BACI_c44150 or saga:M5M_19155 | -
rxn38181_c: NAD diphosphatase | H2O + NAD => AMP + 2 H+ + Nicotinamide ribonucleotide | cytosol | 3.6.1.22, 3.6.1.9 | gan:UMN179_00925 or amyb:BKN51_06500 or ppn:Palpr_1463 or chrs:EAG08_12815 or des:DSOUD_0739 or bhu:bhn_I2652 or mpa:MAP_3299c or apel:CA267_016805 | -
rxn35311_c: Atp:Nicotinamide-Nucleotide Adenylyltransferase, Nucleus | Nicotinamide ribonucleotide + ATP <=> NAD + PPi | cytosol | 2.7.7.1, 2.7.7.18 | mul:MUL_3692 or clt:CM240_1495 or bwd:CT694_23290 or aii:E4K63_06150 or smf:Smon_0517 | -
rxn30860_c: Nicotinamide ribonucleotide phosphohydrolase | H2O + Nicotinamide ribonucleotide <=> N-Ribosylnicotinamide + Phosphate | cytosol | 3.1.3.5 | saal:L336_0365 or apt:APA01_24010 or pta:HPL003_15230 or bana:BARAN1_0251 or btf:YBT020_24700 or bcer:BCK_14690 or btg:BTB_c32100 or bwe:BcerKBAB4_2900 | -
rxn01646_c: N-Ribosylnicotinamide:orthophosphate ribosyltransferase | Phosphate + N-Ribosylnicotinamide <=> H+ + Nicotinamide + Ribose 1-phosphate | cytosol | 2.4.2.1 | ban:BA_1483 or ols:Olsu_1422 or btm:MC28_3379 | -
rxn38280_c: Nicotinamidase | Nicotinamide + H2O <=> Niacin + NH3 | cytosol | 3.5.1.19, 3.5.1.4 | gac:GACE_1655 or aco:Amico_1249 or top:TOPB45_0407 or teu:TEU_04895 | -
rxn01647_c: Nicotinate D-ribonucleoside:orthophosphate ribosyltransferase | Nicotinate D-ribonucleoside + Phosphate <=> H+ + Niacin + Ribose 1-phosphate | cytosol | 2.4.2.1 | ban:BA_1483 or ols:Olsu_1422 or btm:MC28_3379 | -
rxn31946_c: Nicotinate Phosphoribosyltransferase | PPi + Nicotinate ribonucleotide <=> PRPP + Niacin | cytosol | 2.4.2.11 | bwd:CT694_25085 or aaxa:NCTC10138_01451 or bwd:CT694_03410 | -
rxn15165_c: N-ribosylnicotinamide ribohydrolase | H2O + N-Ribosylnicotinamide => beta-D-Ribofuranose + H+ + Nicotinamide | cytosol | 3.2.2.-, 3.2.2.1 | btk:BT9727_2642 or bah:BAMEG_1024 or bca:BCE_A0076 or bcg:BCG9842_B5704 or bah:BAMEG_2197 | -
rxn01671_c: ATP:N-ribosylnicotinamide 5'-phosphotransferase | ATP + N-Ribosylnicotinamide <=> ADP + H+ + Nicotinamide ribonucleotide | cytosol | 2.7.1.22 | smf:Smon_0517 | -
rxn01669_c: Nicotinamide-D-ribonucleotide amidohydrolase | H2O + Nicotinamide ribonucleotide <=> NH3 + Nicotinate ribonucleotide | cytosol | 3.5.1.42 | bwd:CT694_20365 | -
rxn35310_c: Atp:Nicotinamide-Nucleotide Adenylyltransferase, Nucleus | ATP + Nicotinate ribonucleotide => Deamido-NAD + PPi | cytosol | 2.7.7.1, 2.7.7.18 | mul:MUL_3692 or clt:CM240_1495 or bwd:CT694_23290 or aii:E4K63_06150 or smf:Smon_0517 | -
rxn02154_c: Deamino-NAD+ nucleotidohydrolase | H2O + Deamido-NAD <=> AMP + 2 H+ + Nicotinate ribonucleotide | cytosol | 3.6.1.22, 3.6.1.9 | gan:UMN179_00925 or amyb:BKN51_06500 or ppn:Palpr_1463 or chrs:EAG08_12815 or des:DSOUD_0739 or bhu:bhn_I2652 or mpa:MAP_3299c or apel:CA267_016805 | -
rxn02400_c: Nicotinate D-ribonucleotide phosphohydrolase | H2O + Nicotinate ribonucleotide => Nicotinate D-ribonucleoside + Phosphate | cytosol | 3.1.3.5 | saal:L336_0365 or apt:APA01_24010 or pta:HPL003_15230 or bana:BARAN1_0251 or btf:YBT020_24700 or bcer:BCK_14690 or btg:BTB_c32100 or bwe:BcerKBAB4_2900 | -
rxn32216_c: Nad(+) Synthetase | ATP + NH3 + Deamido-NAD => NAD + PPi + AMP + 2 H+ | cytosol | 6.3.1.5, 6.3.5.1 | bcef:BcrFT9_01631 | -
rxn38696_c: Rxnbwi-19.X | ATP + NAD <=> NADP + ADP + H+ | cytosol | 2.7.1.23 | bby:CY96_05220 or ban:BA_4893 | -
rxn12749_c: 2,5-Dihydroxypyridine:Oxygen 5,6-Oxidoreductase | 2,5-Dihydroxypyridine + O2 => N-Formyl maleamic acid + H+ | cytosol | 1.13.11.9 | halu:HUG12_00315 | -
rxn02523_c: Maleamate Amidohydrolase | Maleate + NH3 <=> Maleamate + H2O | cytosol | 3.5.1.107 | tap:GZ22_02460 or mamo:A6B35_16760 | -